Organism: Apaloderma vittatum. Proteins placed by automatic annotation (unreviewed entries).

Member: gluconokinase (EC 2.7.1.12). Genes: N311_13100 (A0A091NXD1)
  D-gluconate + ATP = 6-phospho-D-gluconate + ADP + H(+) [RHEA:19433]

Pathway: D-gluconate degradation (carbohydrate acid metabolism) in Apaloderma vittatum.
